A KEGG organism pathway
Organism: Dendroctonus ponderosae (mountain pine beetle) (Eukaryotes > Animals > Insects > Coleoptera)
Projected from a reference pathway through KEGG orthologs, so not all of it need apply to this organism.

## Reactions
* Nicotinate D-ribonucleotide <=> Deamino-NAD+. ATP + Nicotinate D-ribonucleotide <=> Diphosphate + Deamino-NAD+ (R03005, EC 2.7.7.1, 2.7.7.18). Catalysed by nicotinamide mononucleotide adenylyltransferase: Nmnat (109535653).
* Deamino-NAD+ => NAD+. ATP + Deamino-NAD+ + L-Glutamine + H2O <=> AMP + Diphosphate + NAD+ + L-Glutamate (R00257, EC 6.3.5.1). Catalysed by NAD+ synthase (glutamine-hydrolysing): 109545850.
* Nicotinate D-ribonucleotide <=> Nicotinate. Nicotinate D-ribonucleotide + Diphosphate + ADP + Orthophosphate <=> Nicotinate + 5-Phospho-alpha-D-ribose 1-diphosphate + ATP + H2O + H+ (R01724, EC 6.3.4.21). Catalysed by nicotinate phosphoribosyltransferase: 109541071, 109546023.
* Nicotinate D-ribonucleotide => Nicotinate D-ribonucleoside. Nicotinate D-ribonucleotide + H2O <=> Nicotinate D-ribonucleoside + Orthophosphate (R03346, EC 3.1.3.5). Catalysed by 5'-nucleotidase: 109534147, Nt5b (109535948); 5'-nucleotidase: 109546314.
* Nicotinate D-ribonucleoside <=> Nicotinate. Nicotinate D-ribonucleoside + Orthophosphate <=> Nicotinate + alpha-D-Ribose 1-phosphate + H+ (R02295, EC 2.4.2.1). Catalysed by purine-nucleoside phosphorylase: 109540090, 109543366.
* Nicotinate D-ribonucleoside => Nicotinate D-ribonucleotide. Nicotinate D-ribonucleotide + ADP <=> Nicotinate D-ribonucleoside + ATP (R03347, EC 2.7.1.173). Catalysed by nicotinamide/nicotinate riboside kinase: 109539901.
* NAD+ => Nicotinamide. NAD+ + H2O <=> Nicotinamide + ADP-ribose (R00102, EC 3.2.2.6). Catalysed by NAD(+) hydrolase SARM1: Sarm (109542165).
* Nicotinamide D-ribonucleotide <=> NAD+. ATP + Nicotinamide D-ribonucleotide <=> Diphosphate + NAD+ (R00137, EC 2.7.7.1, 2.7.7.18). Catalysed by nicotinamide mononucleotide adenylyltransferase: Nmnat.
* NAD+ => NADP+. ATP + NAD+ <=> ADP + NADP+ (R00104, EC 2.7.1.23). Catalysed by NAD+ kinase: 109544573, Nadk2 (109546559).
* NAD+ => Nicotinamide. NAD+ + Histone N6-acetyl-L-lysine + H2O <=> Nicotinamide + Histone-L-lysine + O-Acetyl-ADP-ribose + H+ (R10633, EC 2.3.1.286). Catalysed by NAD-dependent protein deacetylase sirtuin 1: Sirt1 (109534501); NAD-dependent protein deacetylase sirtuin 2: 109534891; NAD-dependent protein deacetylase/lipoamidase sirtuin 4: Sirt4 (109544237); NAD-dependent protein deacetylase sirtuin 6: 109546068, 109546410; NAD-dependent protein deacetylase sirtuin 7: 109539366.
* NAD+ => Nicotinamide. NAD+ + Protein N6-acetyl-L-lysine + H2O <=> Nicotinamide + Protein lysine + O-Acetyl-ADP-ribose + H+ (R10634, EC 2.3.1.286). Catalysed by NAD-dependent protein deacetylase sirtuin 1: Sirt1; NAD-dependent protein deacetylase sirtuin 2: 109534891; NAD-dependent protein deacetylase/lipoamidase sirtuin 4: Sirt4; NAD-dependent protein deacetylase sirtuin 6: 109546068, 109546410; NAD-dependent protein deacetylase sirtuin 7: 109539366.
* NAD+ <=> NADP+. NADPH + NAD+ + H+ <=> NADP+ + NADH + H+ (R13176, EC 7.1.1.1). Catalysed by proton-translocating NAD(P)+ transhydrogenase: 109539868.
* Nicotinamide D-ribonucleotide => Nicotinamide-beta-riboside. Nicotinamide D-ribonucleotide + H2O <=> Nicotinamide-beta-riboside + Orthophosphate (R02323, EC 3.1.3.5). Catalysed by 5'-nucleotidase: 109534147, Nt5b; 5'-nucleotidase: 109546314.
* Nicotinamide-beta-riboside <=> Nicotinamide. Nicotinamide-beta-riboside + Orthophosphate <=> Nicotinamide + alpha-D-Ribose 1-phosphate (R02294, EC 2.4.2.1). Catalysed by purine-nucleoside phosphorylase: 109540090, 109543366.
* Nicotinamide-beta-riboside => Nicotinamide D-ribonucleotide. ATP + Nicotinamide-beta-riboside <=> ADP + Nicotinamide D-ribonucleotide (R02324, EC 2.7.1.22). Catalysed by nicotinamide/nicotinate riboside kinase: 109539901.

Name of this pathway: Nicotinate and nicotinamide metabolism - Dendroctonus ponderosae (mountain pine beetle)
KEGG pathway dpa00760
Class: Metabolism > Metabolism of cofactors and vitamins
